A KEGG organism pathway
Organism: Limosilactobacillus vaginalis (Prokaryotes > Bacteria > Bacilli > Limosilactobacillus)
Derived from the reference map by orthology, which does not show that the pathway is active here.

[Reactions]
- L-Aspartate => 4-Phospho-L-aspartate. ATP + L-Aspartate <=> ADP + 4-Phospho-L-aspartate (R00480, EC 2.7.2.4). Catalysed by aspartate kinase: LV515_04690.
- Pyruvate + L-Aspartate 4-semialdehyde => (2S,4S)-4-Hydroxy-2,3,4,5-tetrahydrodipicolinate. L-Aspartate 4-semialdehyde + Pyruvate <=> (2S,4S)-4-Hydroxy-2,3,4,5-tetrahydrodipicolinate + H2O (R10147, EC 4.3.3.7). Catalysed by 4-hydroxy-tetrahydrodipicolinate synthase: dapA (LV515_04665).
- (2S,4S)-4-Hydroxy-2,3,4,5-tetrahydrodipicolinate => 2,3,4,5-Tetrahydrodipicolinate. 2,3,4,5-Tetrahydrodipicolinate + NAD+ + H2O <=> (2S,4S)-4-Hydroxy-2,3,4,5-tetrahydrodipicolinate + NADH + H+ (R04198, EC 1.17.1.8). Catalysed by 4-hydroxy-tetrahydrodipicolinate reductase: LV515_04660.
- (2S,4S)-4-Hydroxy-2,3,4,5-tetrahydrodipicolinate => 2,3,4,5-Tetrahydrodipicolinate. 2,3,4,5-Tetrahydrodipicolinate + NADP+ + H2O <=> (2S,4S)-4-Hydroxy-2,3,4,5-tetrahydrodipicolinate + NADPH + H+ (R04199, EC 1.17.1.8). Catalysed by 4-hydroxy-tetrahydrodipicolinate reductase: LV515_04660.

[Other genes on the map]
- asd (LV515_04650): aspartate-semialdehyde dehydrogenase [K00133; EC 1.2.1.11]

Name of this pathway: Monobactam biosynthesis - Limosilactobacillus vaginalis
KEGG pathway lva00261
Class: Metabolism > Biosynthesis of other secondary metabolites
